Chlorella Ohadii GEM (fayazsoleymani/c_ohadii_GEM): 4-aminobutanoate degradation V
Organism: Chlorella ohadii
3 reactions and 3 genes.
The model file names no subsystems; reactions are grouped by the subsystem or pathway that their identifiers have in BiGG, VMH, KEGG or MetaCyc, so a group may be only a fragment of its pathway.

- 4-hydroxybutanoate [mitochondrion] + acetyl-CoA [mitochondrion] + 1.77924e-05 prot_KAI7837147.1 [0] => 4-hydroxybutanoyl-CoA [mitochondrion] + acetate [mitochondrion]. 4-hydroxybutyrate CoA-transferase;4-hydroxybutyrate coenzyme A transferase, encoded by KAI7842600.1.
- H2O [chloroplast] + NAD+ [chloroplast] + L-glutamate [chloroplast] + 3.18201e-06 prot_KAI7842087.1 [0] => H+ [chloroplast] + NADH [chloroplast] + ammonium [chloroplast] + 2-oxoglutarate [chloroplast]. glutamate dehydrogenase (NAD-dependent);NAD-dependent glutamate dehydrogenase (EC 1.4.1.2), encoded by KAI7842958.1. KEGG R00243.
- 2-oxoglutarate [mitochondrion] + 4-aminobutanoate [mitochondrion] + 7.63583e-05 prot_KAI7844818.1 [0] => L-glutamate [mitochondrion] + succinate semialdehyde [mitochondrion]. 4-aminobutyrate transaminase;gamma-aminobutyrate transaminase;4-aminobutyrate aminotransferase (EC 2.6.1.19), encoded by KAI7841462.1. KEGG R01648.